Pathway: Aminobenzoate degradation - Staphylococcus gallinarum
KEGG pathway sgai00627
Organism: Staphylococcus gallinarum (Prokaryotes > Bacteria > Bacilli > Staphylococcus)
Projected from a reference pathway through KEGG orthologs, so not all of it need apply to this organism.
Class: Metabolism > Xenobiotics biodegradation and metabolism

Reactions
- Benzoyl phosphate => Benzoate. Benzoyl phosphate + H2O <=> Benzoate + Orthophosphate (R01421, EC 3.6.1.7). Catalysed by acylphosphatase: K3U27_04540.
- Phenol => 4-Hydroxybenzoate. 4-Hydroxybenzoate <=> Phenol + CO2 (R01238, EC 4.1.1.61). Catalysed by vanillate/4-hydroxybenzoate decarboxylase subunit C: K3U27_07385; flavin prenyltransferase: K3U27_07380; vanillate/4-hydroxybenzoate decarboxylase subunit D: K3U27_07390.

Compounds on the reference map, across all species
Catechol; Anthranilate; Phenol; 4-Hydroxybenzoate; Benzoate; 2,3-Dihydroxybenzoate; 3,4-Dihydroxybenzoate; Benzaldehyde; Aniline; p-Benzoquinone; Benzoyl-CoA; Hydroquinone; 4-Aminobenzoate; 3-Hydroxyanthranilate; 4-Hydroxybenzaldehyde; 4-Hydroxy-3-methoxy-benzaldehyde; 4-Nitrophenol; Crotonoyl-CoA; 1,2,3-Trihydroxybenzene; (S)-3-Hydroxybutanoyl-CoA; Gallate; o-Methoxyphenol; (R)-Mandelate; (S)-Mandelate; 2-Aminophenol; alpha-Oxo-benzeneacetic acid; Phloroglucinol; 2-Maleylacetate; 4-Nitrocatechol; Anthraniloyl-CoA; 4-Hydroxyaniline; Hydroxylaminobenzene; Phenolic phosphate; Benzene-1,2,4-triol; 4-Hydroxybenzoyl-CoA; (S)-4-Hydroxymandelate; 4-Nitrophenyl phosphate; 4-Hydroxyphenylglyoxylate; 2-Pyrone-4,6-dicarboxylate; 2-Aminomuconate semialdehyde; (1E)-4-Oxobut-1-ene-1,2,4-tricarboxylate; 4-Carboxy-2-hydroxymuconate semialdehyde; 2-Amino-5-oxocyclohex-1-enecarbonyl-CoA; 3-O-Methylgallate; Benzoyl phosphate; Vanillyl alcohol; 4-Aminobenzenesulfonate; Terephthalate; Parathion; Aminoparathion; Paraoxon; Diethylthiophosphoric acid; Diethylphosphoric acid; Vanillate; 4-Carboxy-4'-sulfoazobenzene; 4-Sulfocatechol; 3-Sulfomuconate; 4-Sulfolactone; Dihydrophloroglucinol; Nitrobenzene; Nitrosobenzene; 2-Hydroxy-1,4-benzoquinone; (R)-Mandelamide; 1,4-Cyclohexanedione; Benzonitrile; Benzamide; Syringic acid; 3-Nitrophenol; 3-Hydroxyaminophenol; Aminohydroquinone; Phenylboronic acid; o-Nitrobenzoate; o-Hydroxylaminobenzoate; Cyclopropanecarboxylate; Cyclopropanecarboxyl-CoA; 3-Hydroxy-5-oxohexanoate; 3-Hydroxy-5-oxohexanoyl-CoA; Thiobenzamide; Thiobenzamide S-oxide; Thiobenzamide S,S-dioxide; 5-Carboxyvanillic acid; 4-Carboxy-2-hydroxy-6-methoxy-6-oxohexa-2,4-dienoate; 5,5'-Dehydrodivanillate; 2,2',3-Trihydroxy-3'-methoxy-5,5'-dicarboxybiphenyl; 4-[2-(5-Carboxy-2-hydroxy-3-methoxyphenyl)-2-oxoethylidene]-2-hydroxy-2-pentenedioate; 4-Aminocatechol

Related pathways
- Benzoate degradation; Tryptophan metabolism
